Organism: Rattus norvegicus

Inferred computationally, by protein orthology, from the curated human pathway; names of forms and residue numbers follow that pathway's proteins.

Steps in order:

(1) Hexanoyl-CoA+FAD => trans-Hex-2-enoyl-CoA+FADH2
Reaction: FAD + HX-CoA + H+ -> trans-Hex-2-enoyl-CoA + FADH2
Takes place in: mitochondrial matrix
Enzyme or catalyst: ACADS tetramer, acyl-CoA dehydrogenase activity (EC 1.3.99.3)
Where:
  HX-CoA = hexanoyl-CoA(4-)
  ACADS tetramer = complex of 4 ACADS
Evidence (PubMed): 3597357, 13295225
Follows, from another pathway: 3-oxooctanoyl-CoA + CoA => hexanoyl-CoA + acetyl-CoA
Leads to: step 2
Leads on, in another pathway, to: Reducing equivalents from beta-oxidation of fatty acids transfer to ETF

(2) trans-Hex-2-enoyl-CoA+H2O<=>(S)-Hydroxyhexanoyl-CoA
Reaction: H2O + trans-Hex-2-enoyl-CoA -> (S)-Hydroxyhexanoyl-CoA
Takes place in: mitochondrial matrix
Enzyme or catalyst: ECHS1 hexamer, enoyl-CoA hydratase activity (active unit: ECHS1) (EC 4.2.1.17)
Where:
  (S)-Hydroxyhexanoyl-CoA = (S)-3-hydroxyhexanoyl-CoA(4-)
  ECHS1 hexamer = complex of 6 ECHS1
Evidence (PubMed): 13295248
Leads to: step 3

(3) (S)-Hydroxyhexanoyl-CoA+NAD => 3-Oxohexanoyl-CoA+NADH+H
Reaction: NAD + (S)-Hydroxyhexanoyl-CoA -> NADH + 3-Oxohexanoyl-CoA + H+
Takes place in: mitochondrial matrix
Enzyme or catalyst: HADH dimer, (3S)-3-hydroxyacyl-CoA dehydrogenase (NAD+) activity (EC 1.1.1.35)
Where:
  HADH dimer = complex of 2 HADH
Evidence (PubMed): 8687463
Leads to: step 4
Leads on, in another pathway, to: NADH enters the respiratory chain at Complex I

(4) 3-oxohexanoyl-CoA + CoA => butanoyl-CoA + acetyl-CoA
Reaction: 3-Oxohexanoyl-CoA + CoA -> Ac-CoA + BT-CoA
Takes place in: mitochondrial matrix
Enzyme or catalyst: Trifunctional Protein, acetyl-CoA C-acyltransferase activity (EC 2.3.1.16)
Where:
  CoA = coenzyme A(4-)
  Ac-CoA = acetyl-CoA(4-)
  BT-CoA = butyryl-CoA(4-)
  Trifunctional Protein = complex of 2 HADHB, 2 HADHA
Evidence (PubMed): 1550553
Leads on, in another pathway, to: Butanoyl-CoA+FAD => Crotonoyl-CoA+FADH2

Members (5): Acads, Echs1, Hadh, Hadha, Hadhb

Pathway: Beta oxidation of hexanoyl-CoA to butanoyl-CoA
Reactome R-RNO-77350; GO: fatty acid beta-oxidation (GO:0006635)

Parent pathway: mitochondrial fatty acid beta-oxidation of saturated fatty acids